Propanoyl-CoA Degradation (SMP0479364, PW501336)

Organism: Hafnia alvei ATCC 51873
Category: Metabolite Pathway / Metabolic
Propagated by homology from SMP0002069

Summary
The degradation of propanoyl-CoA starts with propanoyl-CoA undergoing a decarboxylase reaction by reacting with hydrogen carbonate and ATP resulting in the release of a phosphate, an ADP, a hydrogen ion and an S-methylmalonyl-CoA. This compound in turn reacts through an epimerase reaction resulting in the release of a R-methylmalonyl-CoA. This compound in turn can undergo a reversible reaction through a methylmalonyl-CoA mutase resulting in the release of a succinyl-CoA. This compound can be converted back to R-methylmalonyl-CoA through a methylmalonyl-CoA mutase. Methylmalonyl-CoA can then be converted into propanoyl-CoA through a methylmalonyl CoA decarboxylase . This compound in turn reacts with a succinate through a propionyl-CoA succinate CoA transferase resulting in the release of a propanoate and a succinyl-CoA.

Proteins
Citrate lyase alpha chain

Genes in the diagram
HMPREF0454_03967, HMPREF0454_01532, HMPREF0454_03807

Compounds and other labels in the diagram
Adenosine diphosphate; Adenosine triphosphate; Adenosylcobalamin; Carbon dioxide; Hydrogen carbonate; Hydrogen Ion; Phosphate; Propionic acid; Propionyl-CoA; Protein; R-Methylmalonyl-CoA; S-Methylmalonyl-CoA; Succinic acid; Succinyl-CoA